A KEGG organism pathway
Organism: Selenomonas dianae (Prokaryotes > Bacteria > other Bacillota > Selenomonas)
Projected from a reference pathway through KEGG orthologs, so not all of it need apply to this organism.

Reactions:
- Succinate + Quinone => Fumarate + Hydroquinone. Quinone + Succinate <=> Hydroquinone + Fumarate (R02164, EC 1.3.5.1). Catalysed by succinate dehydrogenase flavoprotein subunit: sdhA (QU667_07635); succinate dehydrogenase iron-sulfur subunit: sdhB (QU667_07630); succinate dehydrogenase cytochrome b subunit: QU667_07640.
- Ubiquinone + NADH + H+ => Ubiquinol + NAD+. Ubiquinone + NADH + H+ + 4 H+ <=> Ubiquinol + NAD+ + 4 H+ (R11945, EC 7.1.1.2). Catalysed by NADH-quinone oxidoreductase subunit A: QU667_07960; NADH-quinone oxidoreductase subunit B: QU667_07955; NADH-quinone oxidoreductase subunit C: QU667_07950; NADH-quinone oxidoreductase subunit D: QU667_07945; NADH-quinone oxidoreductase subunit H: nuoH (QU667_07940); NADH-quinone oxidoreductase subunit I: QU667_07935; NADH-quinone oxidoreductase subunit J: QU667_07930; NADH-quinone oxidoreductase subunit K: nuoK (QU667_07925); NADH-quinone oxidoreductase subunit L: nuoL (QU667_07920); NADH-quinone oxidoreductase subunit M: QU667_07915; NADH-quinone oxidoreductase subunit N: QU667_07910.

Other genes on the map:
- QU667_08420: NAD(P)/FAD-dependent oxidoreductase [K03885; EC 1.6.5.9]
- QU667_07880: cytochrome ubiquinol oxidase subunit I [K00425; EC 7.1.1.7]
- cydB (QU667_07885): cytochrome d ubiquinol oxidase subunit II [K00426; EC 7.1.1.7]
- atpA (QU667_10845): F0F1 ATP synthase subunit alpha [K02111; EC 7.1.2.2, 7.2.2.1]
- atpD (QU667_10835): F0F1 ATP synthase subunit beta [K02112; EC 7.1.2.2, 7.2.2.1]
- atpG (QU667_10840): ATP synthase F1 subunit gamma [K02115]
- QU667_10850: F0F1 ATP synthase subunit delta [K02113]
- QU667_10830: F0F1 ATP synthase subunit epsilon [K02114]
- atpB (QU667_10865): F0F1 ATP synthase subunit A [K02108]
- atpF (QU667_10855): F0F1 ATP synthase subunit B [K02109]
- atpE (QU667_10860): F0F1 ATP synthase subunit C [K02110]
- QU667_05950: putative manganese-dependent inorganic diphosphatase [K15986; EC 3.6.1.1]

This pathway is Oxidative phosphorylation - Selenomonas dianae.
KEGG pathway sdia00190
Class: Metabolism > Energy metabolism

Modules complete in this genome:
- F-type ATPase, prokaryotes and chloroplasts (M00157)
